Protein translocation > peroxisome > importomer translocation system > receptor polyubiquitination system > component Pex2
Brassica napus, MapMan bin assignment (PLAZA 5.0)

Identifier: 23.4.1.4.1
Parent bin: Protein translocation > peroxisome > importomer translocation system > receptor polyubiquitination system

Genes assigned to this bin (2):
- A07p26340
- C06p28730
